Organism: Dendronalium phyllosphericum CENA369. Proteins placed by automatic annotation (unreviewed entries).

Sub-pathway: lipid IV(A) from (3R)-3-hydroxytetradecanoyl-[acyl-carrier-protein] and UDP-N-acetyl-alpha-D-glucosamine
Step 1 of 6: acyl-[acyl-carrier-protein]--UDP-N-acetylglucosamine O-acyltransferase (EC 2.3.1.129). Genes: lpxA (I8752_03760, A0A8J7I106)
  a (3R)-hydroxyacyl-[ACP] + UDP-N-acetyl-alpha-D-glucosamine = a UDP-3-O-[(3R)-3-hydroxyacyl]-N-acetyl-alpha-D-glucosamine + holo-[ACP] [RHEA:67812]
Step 2 of 6: UDP-3-O-acyl-N-acetylglucosamine deacetylase (EC 3.5.1.108). Genes: lpxC (I8752_03750, A0A8J7HXQ3)
  a UDP-3-O-[(3R)-3-hydroxyacyl]-N-acetyl-alpha-D-glucosamine + H2O = a UDP-3-O-[(3R)-3-hydroxyacyl]-alpha-D-glucosamine + acetate [RHEA:67816]

Pathway: lipid IV(A) biosynthesis (glycolipid biosynthesis) in Dendronalium phyllosphericum CENA369.
